Alpha-ribazole biosynthesis in Methylobacterium gossipiicola

Class: Nucleoside biosynthesis. Proteins placed by automatic annotation (unreviewed entries).

Sub-pathway: alpha-ribazole from 5,6-dimethylbenzimidazole
Step 1 of 2: nicotinate-nucleotide--dimethylbenzimidazole phosphoribosyltransferase (EC 2.4.2.21). Genes: cobT (SAMN05192565_10665, A0A1I2T2F8)
  5,6-dimethylbenzimidazole + nicotinate beta-D-ribonucleotide = alpha-ribazole 5'-phosphate + nicotinate + H(+) [RHEA:11196]
